A KEGG organism pathway
Organism: Hylobates moloch (silvery gibbon) (Eukaryotes > Animals > Mammals > Primates)
Projected from a reference pathway through KEGG orthologs, so not all of it need apply to this organism.

[Interactions and regulation (reference wiring, genes placed by orthology)]
* KL inhibits INSR and IRS1/IRS2/IRS4.
* INSR activates IRS1/IRS2/IRS4.
* IRS1/IRS2/IRS4 activates PIK3CB group (PIK3CB, PIK3CA, PIK3CD, PIK3R1, PIK3R3, PIK3R2).
* PIK3CB group activates Phosphatidylinositol-3,4,5-trisphosphate.
* Phosphatidylinositol-3,4,5-trisphosphate activates AKT3/AKT2/AKT1.
* AKT3/AKT2/AKT1 activates ADCY1 group (ADCY1, ADCY2, ADCY3, ADCY4, ADCY5, ADCY6, ADCY7, ADCY8, ADCY9).
* AKT3/AKT2/AKT1 activates MTOR/RPTOR/AKT1S1 by phosphorylation.
* AKT3/AKT2/AKT1 inhibits the complex of TSC2 + TSC1.
* AKT3/AKT2/AKT1 inhibits FOXO1/FOXO3 by phosphorylation.
* ADCY1 group activates 3',5'-Cyclic AMP.
* 3',5'-Cyclic AMP activates PRKACG/PRKACB/PRKACA.
* PRKACG/PRKACB/PRKACA inhibits FOXO1/FOXO3 by phosphorylation.
* PRKACG/PRKACB/PRKACA induces expression of EHMT2/EHMT1.
* FOXO1/FOXO3 induces expression of SOD2, CAT and ATG5.
* The complex of TSC2 + TSC1 inhibits RHEB.
* RHEB activates MTOR/RPTOR/AKT1S1.
* MTOR/RPTOR/AKT1S1 activates RPS6KB2/RPS6KB1 by phosphorylation.
* MTOR/RPTOR/AKT1S1 inhibits the complex of ULK1 + RB1CC1 + ATG13 + ATG101 and EIF4EBP1 by phosphorylation.
* EIF4EBP1 inhibits EIF4E group (EIF4E, EIF4E1B, EIF4E2, 116461687 [EIF4E], 116466926 [EIF4E]).
* IGF1 activates IGF1R.
* IGF1R activates HRAS/KRAS/NRAS.
* HRAS/KRAS/NRAS activates PIK3CB group.
* KL inhibits IGF1R.
* Sirolimus activates MTOR/RPTOR/AKT1S1.
* Metformin indirectly activates PRKAA1 group (PRKAA1, PRKAA2, PRKAB2, PRKAB1, PRKAG1, PRKAG3, PRKAG2).
* Metformin indirectly inhibits MTOR/RPTOR/AKT1S1.
* PRKAA1 group activates the complex of TSC2 + TSC1 by phosphorylation.
* PRKAA1 group activates NAD+.
* PRKAA1 group inhibits MTOR/RPTOR/AKT1S1.
* PRKAA1 group activates FOXO1/FOXO3.
* NAD+ activates SIRT1.
* SIRT1 activates PPARGC1A and FOXO1/FOXO3.
* SIRT1 inhibits BAX, TP53, NFKB1/RELA and PPARG.
* ADIPOR1/ADIPOR2 activates APPL1.
* APPL1 activates Calcium cation.
* Calcium cation activates CAMKK2.
* CAMKK2 activates PRKAA1 group and CAMK4 by phosphorylation.
* CAMK4 indirectly induces expression of PPARGC1A.
* AMP indirectly activates STK11.
* STK11 activates PRKAA1 group by phosphorylation.
* TP53 induces expression of SESN1/SESN3/SESN2.
* SESN1/SESN3/SESN2 activates PRKAA1 group.
* Resveratrol indirectly activates SIRT1.

[Genes]
* PIK3CB (116462105): phosphatidylinositol 4,5-bisphosphate 3-kinase catalytic subunit beta isoform isoform X1 [K00922; EC 2.7.1.153]
* PIK3CA (116481263): phosphatidylinositol 4,5-bisphosphate 3-kinase catalytic subunit alpha isoform isoform X1 [K00922; EC 2.7.1.153]
* PIK3CD (116812889): phosphatidylinositol 4,5-bisphosphate 3-kinase catalytic subunit delta isoform isoform X1 [K00922; EC 2.7.1.153]
* BAX (116478225): apoptosis regulator BAX isoform X3 [K02159]
* NFKB1 (116483343): nuclear factor NF-kappa-B p105 subunit isoform X1 [K02580]
* PIK3R1 (116462749): phosphatidylinositol 3-kinase regulatory subunit alpha isoform X1 [K02649]
* PIK3R3 (116473104): phosphatidylinositol 3-kinase regulatory subunit gamma isoform X2 [K02649]
* PIK3R2 (116478691): phosphatidylinositol 3-kinase regulatory subunit beta [K02649]
* HRAS (116466571): GTPase HRas isoform X3 [K02833]
* EIF4E (116456569): eukaryotic translation initiation factor 4E isoform X1 [K03259]
* 116461687: translation initiation factor 4E [K03259]
* 116466926: translation initiation factor 4E [K03259]
* EIF4E1B (116471910): eukaryotic translation initiation factor 4E type 1B isoform X1 [K03259]
* EIF4E2 (116810071): eukaryotic translation initiation factor 4E type 2 isoform X1 [K03259]
* CAT (116476366): catalase [K03781; EC 1.11.1.6]
* PRKACG (116458418): LOW QUALITY PROTEIN: cAMP-dependent protein kinase catalytic subunit gamma [K04345; EC 2.7.11.11]
* PRKACB (116469844): cAMP-dependent protein kinase catalytic subunit beta isoform X1 [K04345; EC 2.7.11.11]
* PRKACA (116478588): cAMP-dependent protein kinase catalytic subunit alpha isoform X1 [K04345; EC 2.7.11.11]
* ATF4 (116458613): cyclic AMP-dependent transcription factor ATF-4 [K04374]
* 116810327: cyclic AMP-dependent transcription factor ATF-4 [K04374]
* ATF2 (116810639): cyclic AMP-dependent transcription factor ATF-2 [K04450]
* TP53 (116459052): cellular tumor antigen p53 [K04451]
* AKT3 (116457903): RAC-gamma serine/threonine-protein kinase isoform X1 [K04456; EC 2.7.11.1]
* AKT2 (116480683): RAC-beta serine/threonine-protein kinase [K04456; EC 2.7.11.1]
* AKT1 (116485139): RAC-alpha serine/threonine-protein kinase isoform X1 [K04456; EC 2.7.11.1]
* INSR (116479486): insulin receptor [K04527; EC 2.7.10.1]
* SOD2 (116473534): superoxide dismutase [Mn], mitochondrial [K04564; EC 1.15.1.1]
* RPS6KB2 (116469076): ribosomal protein S6 kinase beta-2 isoform X1 [K04688; EC 2.7.11.1]
* RPS6KB1 (116474442): ribosomal protein S6 kinase beta-1 isoform X1 [K04688; EC 2.7.11.1]
* RELA (116469011): transcription factor p65 isoform X1 [K04735]
* IGF1R (116482110): insulin-like growth factor 1 receptor isoform X4 [K05087; EC 2.7.10.1]
* IGF1 (116478036): insulin-like growth factor I isoform X1 [K05459]
* CAMK4 (116470946): calcium/calmodulin-dependent protein kinase type IV [K05869; EC 2.7.11.17]
* CREB1 (116810385): cyclic AMP-responsive element-binding protein 1 isoform X3 [K05870]
* IRS2 (116467557): insulin receptor substrate 2 [K07187]
* PRKAA1 (116456560): 5'-AMP-activated protein kinase catalytic subunit alpha-1 isoform X1 [K07198; EC 2.7.11.31]
* PRKAA2 (116458112): 5'-AMP-activated protein kinase catalytic subunit alpha-2 isoform X1 [K07198; EC 2.7.11.31]
* PRKAB2 (116468021): 5'-AMP-activated protein kinase subunit beta-2 isoform X1 [K07199]
* PRKAB1 (116477841): 5'-AMP-activated protein kinase subunit beta-1 [K07199]
* PRKAG1 (116461671): 5'-AMP-activated protein kinase subunit gamma-1 [K07200]
* PRKAG3 (116810283): 5'-AMP-activated protein kinase subunit gamma-3 [K07200]
* PRKAG2 (116814555): 5'-AMP-activated protein kinase subunit gamma-2 isoform X1 [K07200]
* FOXO1 (116467191): forkhead box protein O1 [K07201]
* PPARGC1A (116456631): peroxisome proliferator-activated receptor gamma coactivator 1-alpha isoform X1 [K07202]
* MTOR (116812918): serine/threonine-protein kinase mTOR isoform X1 [K07203; EC 2.7.11.1]
* RPTOR (116483190): regulatory-associated protein of mTOR [K07204]
* EIF4EBP1 (116461880): eukaryotic translation initiation factor 4E-binding protein 1 [K07205]
* TSC1 (116475805): hamartin isoform X1 [K07206]
* TSC2 (116462653): tuberin isoform X1 [K07207]
* RHEB (116814554): GTP-binding protein Rheb [K07208]
* ADIPOR1 (116457860): adiponectin receptor protein 1 isoform X1 [K07297]
* ADIPOR2 (116472520): adiponectin receptor protein 2 isoform X2 [K07297]
* STK11 (116483317): serine/threonine-protein kinase STK11 [K07298; EC 2.7.11.1]
* CAMKK2 (116477793): calcium/calmodulin-dependent protein kinase kinase 2 isoform X1 [K07359; EC 2.7.11.17]
* KRAS (116472788): GTPase KRas isoform X1 [K07827]
* NRAS (116469568): GTPase NRas [K07828]
* ADCY1 (116812469): adenylate cyclase type 1 [K08041; EC 4.6.1.1]
* ADCY2 (116457100): LOW QUALITY PROTEIN: adenylate cyclase type 2 [K08042; EC 4.6.1.1]
* ADCY3 (116480405): adenylate cyclase type 3 isoform X1 [K08043; EC 4.6.1.1]
* ADCY4 (116484980): adenylate cyclase type 4 isoform X1 [K08044; EC 4.6.1.1]
* ADCY5 (116466852): adenylate cyclase type 5 [K08045; EC 4.6.1.1]
* ADCY6 (116461805): adenylate cyclase type 6 [K08046; EC 4.6.1.1]
* ADCY7 (116471246): adenylate cyclase type 7 isoform X1 [K08047; EC 4.6.1.1]
* ADCY8 (116813595): adenylate cyclase type 8 isoform X1 [K08048; EC 4.6.1.1]
* ADCY9 (116462297): adenylate cyclase type 9 isoform X2 [K08049; EC 4.6.1.1]
* ATG13 (116476294): autophagy-related protein 13 isoform X1 [K08331]
* ATG5 (116470420): autophagy protein 5 isoform X1 [K08339]
* PPARG (116466751): peroxisome proliferator-activated receptor gamma isoform X1 [K08530]
* APPL1 (116469192): DCC-interacting protein 13-alpha isoform X1 [K08733]
* CREB5 (116812715): cyclic AMP-responsive element-binding protein 5 isoform X5 [K09047]
* CREB3L4 (116469376): cyclic AMP-responsive element-binding protein 3-like protein 4 isoform X1 [K09048]
* CREB3 (116475074): cyclic AMP-responsive element-binding protein 3 [K09048]
* CREB3L1 (116476303): cyclic AMP-responsive element-binding protein 3-like protein 1 [K09048]
* CREB3L3 (116483538): cyclic AMP-responsive element-binding protein 3-like protein 3 isoform X1 [K09048]
* CREB3L2 (116814406): cyclic AMP-responsive element-binding protein 3-like protein 2 [K09048]
* 116460313: cyclic AMP-dependent transcription factor ATF-6 beta [K09049]
* FOXO3 (116470667): forkhead box protein O3 isoform X1 [K09408]
* SESN1 (116470710): sestrin 1/3 [K10141]
* SESN3 (116476837): sestrin 1/3 [K10141]
* SIRT1 (116458587): NAD-dependent protein deacetylase sirtuin-1 isoform X1 [K11411; EC 2.3.1.286]
* EHMT2 (116460291): histone-lysine N-methyltransferase EHMT2 isoform X3 [K11420; EC 2.1.1.355]
* EHMT1 (116475942): histone-lysine N-methyltransferase EHMT1 isoform X1 [K11420; EC 2.1.1.355]
* KL (116466378): klotho [K14756; EC 3.2.1.31]
* IRS1 (116810145): insulin receptor substrate 1 [K16172]
* AKT1S1 (116478173): proline-rich AKT1 substrate 1 isoform X2 [K16184]
* IRS4 (116811948): insulin receptor substrate 4 [K17446]
* RB1CC1 (116813298): RB1-inducible coiled-coil protein 1 isoform X1 [K17589]
* ATG101 (116461657): autophagy-related protein 101 [K19730]
* SESN2 (116813166): sestrin 2 [K20394]
* ULK1 (116477673): serine/threonine-protein kinase ULK1 isoform X1 [K21357; EC 2.7.11.1]

The pathway described above: Longevity regulating pathway - Hylobates moloch (silvery gibbon)
KEGG pathway hmh04211
Class: Organismal Systems > Aging

Regulation of longevity depends on genetic and environmental factors. Caloric restriction (CR), that is limiting food intake, is recognized in mammals as the best characterized and most reproducible strategy for extending lifespan. Four pathways have been implicated in mediating the CR effect. These are the insulin like growth factor (IGF-1)/insulin signaling pathway, the sirtuin pathway, the adenosine monophosphate (AMP) activated protein kinase (AMPK) pathway and the target of rapamycin (TOR) pathway. The collective response of these pathways to CR is believed to promote cellular fitness and ultimately longevity via activation of autophagy, stress defense mechanisms, and survival pathways while attenuating proinflammatory mediators and cellular growth. Furthermore, there is evidence supporting that life span extension can be achieved with pharmacologic agents that mimic the effects of caloric restriction, such as rapamycin, via mTOR signaling blockade, resveratrol, by activating SIRT1 activity, and metformin, which seems to be a robust stimulator of AMPK activity. As an aging suppressor, Klotho is an important molecule in aging processes and its overexpression results in longevity.
